Heparan sulfate biosynthesis in Fukomys damarensis

Class: Glycan metabolism. Proteins placed by automatic annotation (unreviewed entries).

Member: protein xylosyltransferase (EC 2.4.2.26). Genes: H920_17933 (A0A091CR52), H920_17932 (A0A091DD08)
  L-seryl-[protein] + UDP-alpha-D-xylose = 3-O-(beta-D-xylosyl)-L-seryl-[protein] + UDP + H(+) [RHEA:50192]
Other members. Genes: H920_09430 (A0A091DG27), H920_06582 (A0A091DNF2), H920_01804 (A0A091E0C2), H920_01650 (A0A091E2S0)
